Ribosome 30S subunit in Desulfobacter BMAN-1

Genome GCA_028768525.1 (Thermodesulfobacteriota); 21 of 21 orthologous groups present.

- RpsA, Ribosomal protein S1 (COG0539): HUN04_03185 (WDP88790.1, 600 aa), HUN04_07710 (WDP89611.1, 489 aa)
- RpsB, Ribosomal protein S2 (COG0052): HUN04_05800 (WDP89271.1, 286 aa)
- RpsC, Ribosomal protein S3 (COG0092): HUN04_08030 (WDP89670.1, 217 aa)
- RpsD, Ribosomal protein S4 or related protein (COG0522): HUN04_07935 (WDP89653.1, 208 aa)
- RpsE, Ribosomal protein S5 (COG0098): HUN04_07975 (WDP93206.1, 159 aa)
- RpsF, Ribosomal protein S6 (COG0360): HUN04_03695 (WDP88886.1, 156 aa)
- RpsG, Ribosomal protein S7 (COG0049): HUN04_08075 (WDP89679.1, 155 aa)
- RpsH, Ribosomal protein S8 (COG0096): HUN04_07990 (WDP89663.1, 132 aa)
- RpsI, Ribosomal protein S9 (COG0103): HUN04_04050 (WDP88949.1, 131 aa)
- RpsJ, Ribosomal protein S10 (COG0051): HUN04_08065 (WDP89677.1, 102 aa)
- RpsK, Ribosomal protein S11 (COG0100): HUN04_07940 (WDP89654.1, 131 aa)
- RpsL, Ribosomal protein S12 (COG0048): HUN04_08080 (WDP89680.1, 123 aa)
- RpsM, Ribosomal protein S13 (COG0099): HUN04_07945 (WDP89655.1, 122 aa)
- RpsN, Ribosomal protein S14 (COG0199): HUN04_07995 (WDP89664.1, 61 aa)
- RpsO, Ribosomal protein S15P/S13E (COG0184): HUN04_17795 (WDP91449.1, 89 aa)
- RpsP, Ribosomal protein S16 (COG0228): HUN04_24350 (WDP92681.1, 87 aa)
- RpsQ, Ribosomal protein S17 (COG0186): HUN04_08015 (WDP89667.1, 86 aa)
- RpsR, Ribosomal protein S18 (COG0238): HUN04_03700 (WDP88887.1, 84 aa)
- RpsS, Ribosomal protein S19 (COG0185): HUN04_08040 (WDP89672.1, 92 aa)
- RpsT, Ribosomal protein S20 (COG0268): HUN04_03665 (WDP88880.1, 83 aa)
- RpsU, Ribosomal protein S21 (COG0828): HUN04_05645 (WDP89241.1, 69 aa)
